Organism: Natrarchaeobaculum aegyptiacum JWNM-HA 15, genome GCF_002156705.1 (Euryarchaeota); 1 of 2 orthologous groups of one pathway present.

- AdhE, Succinate-semialdehyde dehydrogenase (COG1012; EC 1.2.1.16): B1756_RS02600 (WP_086887140.1, 496 aa), B1756_RS06260 (WP_086887772.1, 491 aa), B1756_RS07095 (WP_086887906.1, 483 aa), B1756_RS14005 (WP_086889104.1, 502 aa), B1756_RS15935 (WP_086889447.1, 494 aa), B1756_RS16695 (WP_086889578.1, 528 aa), B1756_RS18465 (WP_086889883.1, 532 aa)
Not found in this genome: PutA (COG0506)

Pathway or system: Proline degradation.
